DNA replication in Vibrio cincinnatiensis DSM 19608

Class: Genetic information processing. Proteins placed by automatic annotation (unreviewed entries).

Member: ribonucleoside-diphosphate reductase (EC 1.17.4.1). Genes: SAMN02745782_00814 (A0A1T4M028)
  a 2'-deoxyribonucleoside 5'-diphosphate + [thioredoxin]-disulfide + H2O = a ribonucleoside 5'-diphosphate + [thioredoxin]-dithiol [RHEA:23252]
Other members. Genes: SAMN02745782_00815 (A0A1T4M0B6)
